(R,R)-butane-2,3-diol biosynthesis in Listeria aquatica FSL S10-1188

Class: Polyol metabolism. Proteins placed by automatic annotation (unreviewed entries).

Sub-pathway: (R,R)-butane-2,3-diol from pyruvate
Step 2 of 3: acetolactate decarboxylase (EC 4.1.1.5). Genes: MAQA_05843 (W7AX59)
  (2S)-2-acetolactate + H(+) = (R)-acetoin + CO2 [RHEA:21580]
